Coenzyme F0 biosynthesis in Haladaptatus litoreus

Class: Cofactor biosynthesis. Proteins placed by automatic annotation (unreviewed entries).

Member: 5-amino-6-(D-ribitylamino)uracil--L-tyrosine 4-hydroxyphenyl transferase (EC 2.5.1.147). Genes: cofH (SAMN05421858_2354, A0A1N7B5Z3)
  5-amino-6-(D-ribitylamino)uracil + L-tyrosine + S-adenosyl-L-methionine = 5-amino-5-(4-hydroxybenzyl)-6-(D-ribitylimino)-5,6-dihydrouracil + 2-iminoacetate + 5'-deoxyadenosine + L-methionine + H(+) [RHEA:55200]
Member: 7,8-didemethyl-8-hydroxy-5-deazariboflavin synthase (EC 4.3.1.32). Genes: cofG (SAMN05421858_2350, A0A1N7B5T7)
  5-amino-5-(4-hydroxybenzyl)-6-(D-ribitylimino)-5,6-dihydrouracil + S-adenosyl-L-methionine = 7,8-didemethyl-8-hydroxy-5-deazariboflavin + 5'-deoxyadenosine + L-methionine + NH4(+) + H(+) [RHEA:55204]
